Pseudomonas orientalis YB-76
============================

Carbohydrate-active enzymes of this genome, by CAZy family (locus or protein name [GenBank protein]).
Taxonomy ID: 76758
Lineage: cellular organisms; Bacteria; Pseudomonadati; Pseudomonadota; Gammaproteobacteria; Pseudomonadales; Pseudomonadaceae; Pseudomonas; Pseudomonas fluorescens group
Glycoside Hydrolases (GH) in 36 proteins; GlycosylTransferases (GT) in 37 proteins; Polysaccharide Lyases (PL) in 5 proteins; Carbohydrate Esterases (CE) in 3 proteins; Carbohydrate-Binding Modules (CBM) in 7 proteins

GH3
  MRY17_06710 (BglX) [UOB25385.1]
  MRY17_07375 (NagZ) [UOB25513.1]
  MRY17_16390 [UOB22315.1]
GH13
  MRY17_11905 (TreS) [UOB26370.1]
  MRY17_11770 [UOB26345.1]
  MRY17_20970 (TreC) [UOB23163.1]
  MRY17_13990 [UOB21864.1]
  MRY17_13985 (TreS) [UOB21863.1]
GH15
  MRY17_09100 [UOB25834.1]
GH17
  MRY17_08360 [UOB25703.1]
GH17+GT2
  MRY17_06075 [UOB25264.1]
GH19
  MRY17_05765 [UOB25205.1]
  MRY17_13415 [UOB21754.1]
GH23
  MRY17_18780 [UOB22760.1]
  MRY17_20940 (MltF) [UOB23158.1]
  MRY17_07305 [UOB25500.1]
  MRY17_07900 [UOB25614.1]
GH23+CBM50+CBM50
  MRY17_14400 [UOB21937.1]
GH39
  MRY17_09035 [UOB25821.1]
GH50
  MRY17_06395 [UOB25325.1]
GH68
  MRY17_09635 [UOB25934.1]
  MRY17_09885 [UOB25982.1]
GH73
  MRY17_17925 (FlgJ) [UOB22595.1]
GH77
  MRY17_11775 (MalQ) [UOB26346.1]
GH102
  MRY17_24140 [UOB23745.1]
GH103
  MRY17_22615 [UOB23463.1]
  MRY17_22650 (MltB) [UOB23469.1]
GH186
  MRY17_01790 [UOB26555.1]
  MRY17_05875 [UOB25226.1]
GHnc
  MRY17_10690 [UOB26135.1]
  MRY17_09400 [UOB25891.1]
  MRY17_19260 (MltG) [UOB22848.1]
  MRY17_22645 [UOB23468.1]
GT2
  MRY17_11740 [UOB26339.1]
  MRY17_02295 [UOB24553.1]
  MRY17_12365 (ArnC) [UOB26457.1]
  MRY17_02090 [UOB24512.1]
  MRY17_00760 (PgaC) [UOB24266.1]
  MRY17_09055 [UOB25825.1]
  MRY17_04740 (Alg8) [UOB25005.1]
  MRY17_07725 [UOB25581.1]
GT4
  MRY17_07775 [UOB25591.1]
  MRY17_09040 [UOB25822.1]
  MRY17_20465 [UOB23070.1]
  MRY17_02290 [UOB24552.1]
  MRY17_09030 [UOB25820.1]
  MRY17_07780 [UOB25592.1]
  MRY17_02240 [UOB24542.1]
  MRY17_21530 [UOB23266.1]
  MRY17_09025 [UOB25819.1]
GT5
  MRY17_11785 (GlgA) [UOB26348.1]
GT9
  MRY17_02235 (WaaC) [UOB24541.1]
  MRY17_02230 (WaaF) [UOB24540.1]
GT19
  MRY17_06195 (LpxB) [UOB25287.1]
GT28
  MRY17_04550 (MurG) [UOB24968.1]
GT30
  MRY17_02340 (WaaA) [UOB24562.1]
GT35
  MRY17_01690 [UOB24436.1]
GT51
  MRY17_24450 (MtgA) [UOB23804.1]
  MRY17_02990 (PbpC) [UOB24686.1]
  MRY17_01960 [UOB24487.1]
  MRY17_21860 (MrcB) [UOB23322.1]
GT83
  MRY17_12350 (ArnT) [UOB26454.1]
  MRY17_16220 (ArnT) [UOB22282.1]
GT104
  MRY17_08020 (EarP) [UOB25638.1]
GT119
  MRY17_04545 (FtsW) [UOB26574.1]
  MRY17_22655 (RodA) [UOB26687.1]
GT121
  MRY17_02300 [UOB24554.1]
GT122
  MRY17_07770 [UOB25590.1]
GTnc
  MRY17_11465 [UOB26286.1]
PL1
  MRY17_13140 [UOB26622.1]
  MRY17_20925 [UOB23155.1]
PL4
  MRY17_13145 [UOB21702.1]
PL5
  MRY17_04710 [UOB25000.1]
PL7
  MRY17_24075 [UOB23732.1]
CE4
  MRY17_17515 (PuuE) [UOB22517.1]
CE9
  MRY17_20900 (NagA) [UOB23151.1]
CE11
  MRY17_04580 (LpxC) [UOB24974.1]
CBM48+GH13
  MRY17_11760 (GlgX) [UOB26343.1]
  MRY17_11780 (TreZ) [UOB26347.1]
  MRY17_13980 (GlgB) [UOB21862.1]
CBM50
  MRY17_06285 [UOB25303.1]
  MRY17_01335 (LysM) [UOB24372.1]
  MRY17_02470 [UOB24587.1]